Organism: Fragaria vesca
Source: MapMan bin assignment (PLAZA 5.0)

Genes assigned to this bin (6):
FvH4_1g03060, FvH4_3g03740, FvH4_3g03750, FvH4_4g34590, FvH4_5g10501, FvH4_6g44380

MapMan bin: Solute transport > carrier-mediated transport > nucleoside transporter (ENT)
Identifier: 24.2.16
Parent bin: Solute transport > carrier-mediated transport
